Organism: Oryza brachyantha
Source: MapMan bin assignment (PLAZA 5.0)

Genes assigned to this bin (2):
- LOC102703924
- LOC102703118

MapMan bin: Photosynthesis > CAM/C4 photosynthesis > NAD-dependent malate dehydrogenase
Identifier: 1.4.2
Parent bin: Photosynthesis > CAM/C4 photosynthesis
